# Carbohydrate metabolism > trehalose metabolism > trehalase

Organism: Magnolia biondii
Source: MapMan bin assignment (PLAZA 5.0)

Genes assigned to this bin (1):
- MBI12_g15036_MAGBIO

Identifier: 3.3.3
Parent bin: Carbohydrate metabolism > trehalose metabolism
